D-glycero-D-manno-heptose 7-phosphate biosynthesis in Megasphaera elsdenii DSM 20460

Class: Carbohydrate biosynthesis. Proteins placed by automatic annotation (unreviewed entries).

Sub-pathway: D-glycero-alpha-D-manno-heptose 7-phosphate and D-glycero-beta-D-manno-heptose 7-phosphate from sedoheptulose 7-phosphate
Step 1 of 1: D-sedoheptulose-7-phosphate isomerase (EC 5.3.1.28). Genes: gmhA (MELS_0706, G0VNA0)
  2 D-sedoheptulose 7-phosphate = D-glycero-alpha-D-manno-heptose 7-phosphate + D-glycero-beta-D-manno-heptose 7-phosphate [RHEA:27489]
